One subsystem of EMBL GEMs Desulfurispora thermophila DSM 16022, a genome-scale metabolic model of Desulfurispora thermophila DSM 16022: 14 reactions and 8 genes.
The model file names no subsystems; reactions are grouped by the subsystem or pathway that their identifiers have in BiGG, VMH, KEGG or MetaCyc, so a group may be only a fragment of its pathway.

- H2O + Three disacharide linked murein units (tetrapeptide crosslinked tetrapeptide (A2pm->D-ala) & tetrapeptide corsslinked tetrapeptide (A2pm->D-ala)) (middle of chain) -> Three disacharide linked murein units (tetrapeptide crosslinked tetrapeptide (A2pm->D-ala), one uncrosslinked tetrapaptide) (middle of chain) in the periplasm. Murein D,D-endopeptidase (murein4px4px4p) (periplasm), no gene assigned.
- Three disacharide linked murein units (tetrapeptide crosslinked tetrapeptide (A2pm->D-ala), one uncrosslinked tetrapaptide) (middle of chain) -> N-Acetyl-D-glucosamine(anhydrous)N-Acetylmuramyl-tetrapeptide + Two disacharide linked murein units, tetrapeptide corsslinked tetrapeptide (A2pm->D-ala) (middle of chain) in the periplasm. Murein lytic transglycosylase (murein4px4p4p) (periplasm), encoded by WP_018085848.1 or WP_083905994.1.
- N-Acetyl-D-glucosamine(anhydrous)N-Acetylmuramyl-tetrapeptide + H2O -> L-alanine-D-glutamate-meso-2,6-diaminoheptanedioate-D-alanine + N-Acetyl-D-glucosamine(anhydrous)N-Acetylmuramic acid in the periplasm. N-Acetyl-D-glucosamine(anhydrous)N-Acetylmuramyl-tetrapeptide amidase (periplasm), encoded by WP_018086493.1 or WP_083906026.1.
- H2O + Two disacharide linked murein units, tetrapeptide corsslinked tetrapeptide (A2pm->D-ala) (middle of chain) -> Two linked disacharide tetrapeptide murein units (uncrosslinked, middle of chain) in the periplasm. Murein D,D-endopeptidase (murein4px4p) (periplasm), no gene assigned.
- Two linked disacharide tetrapeptide murein units (uncrosslinked, middle of chain) -> 2 N-Acetyl-D-glucosamine(anhydrous)N-Acetylmuramyl-tetrapeptide in the periplasm. Murein lytic transglycosylase (murein4p4p) (periplasm), encoded by WP_018085848.1 or WP_083905994.1.
- H2O + Two disacharide linked murein units, tripeptide crosslinked tripeptide (A2pm->A2pm) (middle of chain) -> Two linked disacharide tripeptide murein units (uncrosslinked, middle of chain) in the periplasm. Murein L,D-endopeptidase (murein3px3p) (periplasm), encoded by WP_018085471.1 or WP_018085713.1 or WP_018086279.1.
- Two linked disacharide tripeptide murein units (uncrosslinked, middle of chain) -> 2 N-Acetyl-D-glucosamine(anhydrous)N-Acetylmuramyl-tripeptide in the periplasm. Murein lytic transglycosylase (murein3p3p) (periplasm), encoded by WP_018085848.1 or WP_083905994.1.
- N-Acetyl-D-glucosamine(anhydrous)N-Acetylmuramyl-tripeptide + H2O -> L-alanine-D-glutamate-meso-2,6-diaminoheptanedioate + N-Acetyl-D-glucosamine(anhydrous)N-Acetylmuramic acid in the periplasm. N-Acetyl-D-glucosamine(anhydrous)N-Acetylmuramyl-tripeptide amidase (periplasm), encoded by WP_018086493.1 or WP_083906026.1.
- ATP [cytosol] + H2O [cytosol] + L-alanine-D-glutamate-meso-2,6-diaminoheptanedioate [periplasm] -> L-alanine-D-glutamate-meso-2,6-diaminoheptanedioate [cytosol] + ADP [cytosol] + H+ [cytosol] + Phosphate [cytosol]. Tripeptide (LalaDgluMdap) transport via ABC system (periplasm), no gene assigned.
- L-alanine-D-glutamate-meso-2,6-diaminoheptanedioate + H2O -> Meso-2,6-Diaminoheptanedioate + L-alanine-D-glutamate in the cytosol. L-alanyl-gamma-D-glutamyl-meso-diaminopimelate hydrolase, no gene assigned.
- L-alanine-D-glutamate <-> L-alanine-L-glutamate in the cytosol. L-alanyl-gamma-glutamate epimerase (EC 5.1.1.20), no gene assigned.
- L-alanine-L-glutamate + H2O -> L-Alanine + L-Glutamate in the cytosol. L-alanyl-gamma-L-glutamate peptidase (EC 3.4.13.18), encoded by WP_018085112.1.
- H2O + Two disacharide linked murein units, pentapeptide corsslinked tripeptide (A2pm->A2pm) (middle of chain) -> Two linked disacharide pentapeptide and tripeptide murein units (uncrosslinked, middle of chain) in the periplasm. Murein L,D-endopeptidase (murein5px3p) (periplasm), encoded by WP_018085471.1 or WP_018085713.1 or WP_018086279.1.
- Two linked disacharide tetrapeptide and tripeptide murein units (uncrosslinked, middle of chain) -> N-Acetyl-D-glucosamine(anhydrous)N-Acetylmuramyl-tripeptide + N-Acetyl-D-glucosamine(anhydrous)N-Acetylmuramyl-tetrapeptide in the periplasm. Murein lytic transglycosylase (murein4p3p) (periplasm), encoded by WP_018085848.1 or WP_083905994.1.

Genes: WP_018086493.1, WP_083906026.1, WP_018085112.1, WP_018085471.1, WP_018085713.1, WP_018086279.1, WP_018085848.1, WP_083905994.1

Subsystem: Murein Recycling